Organism: Panicum virgatum
Source: SwitchgrassCyc enzyme list, placed on PMN pathways by enzyme name (computationally predicted pathway/genome database)

Reaction steps:
1. 2 (2E,6E)-farnesyl diphosphate + NAD(P)H + H+ <=> squalene + 2 diphosphate + NAD(P)+ (EC 2.5.1.21)
   enzyme: squalene synthase, encoded by Pavir.9KG407288, Pavir.9NG066502
2. squalene + dioxygen + a reduced [NADPH-hemoprotein reductase] => (3S)-2,3-epoxy-2,3-dihydrosqualene + H2O + an oxidized [NADPH-hemoprotein reductase] (EC 1.14.14.17)
   enzyme: squalene,NADPH:oxygen oxidoreductase (2,3-epoxidizing), encoded by Pavir.9KG536300, Pavir.9KG239813, Pavir.9NG853000

Genes (5): Pavir.9KG407288, Pavir.9NG066502, Pavir.9KG536300, Pavir.9KG239813, Pavir.9NG853000

This is the pathway epoxysqualene biosynthesis

Identifier: PWY-5670
Pathway class: Fatty Acid and Lipid Biosynthesis; Triterpenoid Biosynthesis
Part of: plant sterol biosynthesis II; phytosterol biosynthesis (plants)
Linked pathways: (2E,6E)-farnesyl diphosphate -> trans, trans-farnesyl diphosphate biosynthesis
Evidence in the reference record: computational

Summary (from the reference record of this pathway):
squalene is a naturally occurring polyprenyl compound primarily known for its key role as an intermediate in sterol biosynthesis. The name originates from the scientific name for the shark (Squalus spp.), since shark liver oil is considered the richest source of squalene. However, squalene is abundant in many plant oils, including olive oil, palm oil, wheat-germ oil, amaranth oil, and rice bran oil. Squalene is structurally similar to β-carotene, and is produced in two steps from two molecules of (2E,6E)-farnesyl diphosphate which are joined and reduced by the enzyme squalene synthase. After its biosynthesis, squalene can be transported to other areas of the body for incorporation into tissues (in humans, about 60 percent of dietary squalene is absorbed and transported in serum to be distributed ubiquitously in different tissues, with the greatest concentration in the skin [PMID 9988781]) or it can be further metabolized by the enzyme squalene monooxygenase, generating (3S)-2,3-epoxy-2,3-dihydrosqualene. The fate of (3S)-2,3-epoxy-2,3-dihydrosqualene is different in different organisms. In animals and fungi it is substrate for lanosterol synthase, an enzyme that generates lanosterol, a main gateway for the synthesis of all other sterols in these organisms, including cholesterol (see cholesterol biosynthesis I). In plants (3S)-2,3-epoxy-2,3-dihydrosqualene is processed by cycloartenol synthase, which generates cycloartenol. This compound is then converted to many different sterol compounds (see phytosterol biosynthesis (plants)). Sterol biosynthesis by prokaryotic organisms is very rare. However, steroid precursors including lanosterol and cycloartenol were isolated from several prokaryotes, including Stigmatella aurantiaca [PMID 12519197], Nannocystis exedens, Gemmata obscuriglobus [PMID 14660793] and Methylosphaera hansonii [PMID 10802170]. In addtions, genes encoding the enzymes sqalene epoxidase and lanosterol synthase have been cloned from Methylococcus capsulatus [PMID 17928701].
